EMBL GEMs Dyella japonica UNC79MFTsu3 2: Starch and sucrose metabolism
Organism: Dyella japonica UNC79MFTsu3 2
3 reactions and 4 genes.
The model file names no subsystems; reactions are grouped by the subsystem or pathway that their identifiers have in BiGG, VMH, KEGG or MetaCyc, so a group may be only a fragment of its pathway.

reaction | equation | compartment | EC | gene rule | PMID
Beta-glucosidase | H2O + Cellobiose -> 2 D-Glucose | cytosol | 3.2.1.74 | WP_081805121.1 or WP_081805326.1 | -
Alpha glucosidase | H2O + Maltose -> 2 D-Glucose | cytosol | 3.2.1.20 | WP_026634956.1 | -
Maltose phosphorylase | Maltose + Phosphate -> D-Glucose + Beta D Glucose 1 phosphate | cytosol | 2.4.1.8 | WP_035322385.1 | -